Pentose and glucuronate interconversions in Aspergillus oryzae
Subsystem of panAsp_v1 (panAsp-GEM), a genome-scale metabolic model of Aspergillus oryzae. It holds 15 reactions and 10 genes.

- H2O + Digalacturonate <=> 2 D-galacturonate in the extracellular. OtherAsp_R07413_Extracellular (EC 3.2.1.67), encoded by cluster_8329. Added from OtherAsp via addRxnsAndMets()
- H2O + 2 NAD(+) + UDP-glucose => 2 NADH + UDP-D-glucuronate in the cytoplasm. UDP-glucose dehydrogenase (EC 1.1.1.22), encoded by AO090005000972.
- H2O + UDP-D-glucuronate => beta-D-glucosiduronic acids + UDP in the cytoplasm. UDP-glucuronosyltransferase (EC 2.4.1.17), encoded by AO090020000680;AO090020000681.
- beta-D-glucosiduronic acids + H2O => D-glucuronate in the cytoplasm. Beta-glucuronidase (EC 3.2.1.31), encoded by AO090026000127 or AO090038000009.
- D-glucuronate <=> D-fructuronate in the cytoplasm. Glucuronate isomerase (EC 5.3.1.12), no gene assigned.
- D-fructuronate + NADH <=> D-mannonate + NAD(+) in the cytoplasm. D-mannonate oxidoreductase (EC 1.1.1.57), encoded by AO090011000230.
- 2-deoxy-D-gluconic acid + NAD(+) <=> 3-dehydro-2-deoxy-D-gluconate + NADH in the cytoplasm. 2-deoxy-D-gluconate 3-dehydrogenase (EC 1.1.1.125), encoded by AO090001000258;AO090003000276;AO090011000374;AO090003000277.
- L-arabinitol + NAD(+) <=> H(+) (energy metabolism) + L-arabinose + NADH in the cytoplasm. L-Arabitol:NAD+ 1-oxidoreductase (EC 1.1.1.21, 1.1.1.-), encoded by cluster_7047. Added from OtherAsp via addRxnsAndMets()
- xylitol + NADP(+) <=> H(+) (energy metabolism) + NADPH + D-xylose in the cytoplasm. xylitol:NADP+ oxidoreductase (EC 1.1.1.21, 1.1.1.307, 1.1.1.431), encoded by cluster_7047. Added from OtherAsp via addRxnsAndMets()
- NADP(+) + L-Gulonate <=> D-glucuronate + H(+) (energy metabolism) + NADPH in the cytoplasm. L-gulonate:NADP+ 6-oxidoreductase (EC 1.1.1.2, 1.1.1.19), encoded by cluster_7047. Added from OtherAsp via addRxnsAndMets()
- L-arabinitol + NADP(+) <=> H(+) (energy metabolism) + L-arabinose + NADPH in the cytoplasm. L-Arabitol:NADP+ 1-oxidoreductase (EC 1.1.1.21, 1.1.1.-), encoded by cluster_7047. Added from OtherAsp via addRxnsAndMets()
- NAD(+) + xylitol <=> H(+) (energy metabolism) + NADH + D-xylulose in the cytoplasm. xylitol:NAD+ 2-oxidoreductase (D-xylulose-forming) (EC 1.1.1.9, 1.1.1.14), encoded by cluster_11986. Added from OtherAsp via addRxnsAndMets()
- D-arabinitol + NAD(+) <=> H(+) (energy metabolism) + NADH + D-Ribulose in the cytoplasm. D-arabinitol:NAD+ 2-oxidoreductase (D-ribulose-forming) (EC 1.1.1.250), encoded by cluster_382. Added from OtherAsp via addRxnsAndMets()
- H(+) (energy metabolism) + L-glyceraldehyde + NADPH <=> glycerol + NADP(+) in the cytoplasm. glycerol:NADP+ oxidoreductase (D/L-glyceraldehyde-forming) (EC 1.1.1.372), encoded by cluster_7047. Added from OtherAsp via addRxnsAndMets()
- D-mannonate <=> 2-deoxy-D-gluconic acid + H2O in the cytoplasm. Mannonate dehydratase (EC 4.2.1.8), no gene assigned.